Protein modification > phosphorylation > CMGC protein kinase superfamily > protein kinase (MAPK)
Spirodela polyrhiza, MapMan bin assignment (PLAZA 5.0)

Identifier: 18.4.3.6
Parent bin: Protein modification > phosphorylation > CMGC protein kinase superfamily

Genes assigned to this bin (9):
- Spipo0G0104900
- Spipo8G0059100
- Spipo14G0031100
- Spipo0G0129500
- Spipo19G0021300
- Spipo14G0037600
- Spipo8G0064500
- Spipo11G0021200
- Spipo14G0032200
